Pathway: RNA degradation - Agromyces mangrovi Wang et al. 2018
KEGG pathway amav03018
Organism: Agromyces mangrovi Wang et al. 2018 (Prokaryotes > Bacteria > Actinomycetota > Agromyces)
The steps and any description are KEGG's general ones. This genome's genes are matched to them by orthology.
Class: Genetic Information Processing > Folding, sorting and degradation

Genes
  GCM10025877_33790: hypothetical protein [K08300; EC 3.1.26.12]
  eno (GCM10025877_04740): enolase [K01689; EC 4.2.1.11]
  pnp (GCM10025877_29780): polyribonucleotide nucleotidyltransferase [K00962; EC 2.7.7.8]
  deaD (GCM10025877_02540): ATP-dependent RNA helicase DeaD [K05592; EC 5.6.2.7]
  recQ (GCM10025877_09320): ATP-dependent DNA helicase RecQ [K03654; EC 5.6.2.4]
  GCM10025877_11490: hypothetical protein [K03654; EC 5.6.2.4]
  GCM10025877_28250: hypothetical protein [K03628]
  rnj (GCM10025877_30130): ribonuclease J [K12574; EC 3.1.-.-]
  GCM10025877_14300: hypothetical protein [K04043]
  groE_1 (GCM10025877_06300): 60 kDa chaperonin [K04077; EC 5.6.1.7]
  ppk (GCM10025877_06570): polyphosphate kinase [K00937; EC 2.7.4.1]
  GCM10025877_10650: polyphosphate kinase 2 [K22468; EC 2.7.4.34]
  GCM10025877_15630: hypothetical protein [K00974; EC 2.7.7.72, 3.1.3.-, 3.1.4.-]
